Organism: Lactuca sativa
Source: LettuceCyc enzyme list, placed on PMN pathways by enzyme name (computationally predicted pathway/genome database)

Reactions in order:
1. 4 H2O + GTP => 3 H+ + 2 phosphate + 2,5-diamino-6-(5-phospho-D-ribosylamino)pyrimidin-4(3H)-one + formate (EC 3.5.4.25)
   enzyme: GTP cyclohydrolase II, encoded by LSAT_1_V5_GN_5_108740, LSAT_1_V5_GN_5_166481, LSAT_1_V5_GN_3_42901, LSAT_1_V5_GN_9_116761, LSAT_1_V5_GN_9_115140
2. H+ + H2O + 2,5-diamino-6-(5-phospho-D-ribosylamino)pyrimidin-4(3H)-one => 5-amino-6-(5-phospho-D-ribosylamino)uracil + ammonium (EC 3.5.4.26)
   enzyme: diaminohydroxyphosphoribosylaminopyrimidine deaminase, encoded by LSAT_1_V5_GN_4_36200
3. 5-amino-6-(5-phospho-D-ribosylamino)uracil + NADPH + H+ => 5-amino-6-(5-phospho-D-ribitylamino)uracil + NADP+ (EC 1.1.1.193)
   enzyme: 5-amino-6-(5-phosphoribosylamino)uracil reductase, encoded by LSAT_1_V5_GN_7_32541, LSAT_1_V5_GN_3_24661, LSAT_1_V5_GN_8_109000
4. 5-amino-6-(5-phospho-D-ribitylamino)uracil + H2O => 5-amino-6-(D-ribitylamino)uracil + phosphate (EC 3.1.3.104)
   enzyme: 5-amino-6-(5-phospho-D-ribitylamino)uracil phosphatase, encoded by LSAT_1_V5_GN_6_6461, LSAT_1_V5_GN_3_7240, LSAT_1_V5_GN_8_13460
5. D-ribulose 5-phosphate => H+ + formate + 1-deoxy-L-glycero-tetrulose 4-phosphate (EC 4.1.99.12)
   no enzyme is linked to this step in the database
6. 5-amino-6-(D-ribitylamino)uracil + 1-deoxy-L-glycero-tetrulose 4-phosphate => H+ + 6,7-dimethyl-8-(1-D-ribityl)lumazine + phosphate + 2 H2O (EC 2.5.1.78)
   enzyme: 6,7-dimethyl-8-ribityllumazine synthase, encoded by LSAT_1_V5_GN_8_33340, LSAT_1_V5_GN_8_33320, LSAT_1_V5_GN_8_13760
   follows step 4
7. H+ + 2 6,7-dimethyl-8-(1-D-ribityl)lumazine => 5-amino-6-(D-ribitylamino)uracil + riboflavin (EC 2.5.1.9)
   enzyme: riboflavin synthase, encoded by LSAT_1_V5_GN_4_42240, LSAT_1_V5_GN_3_37280, LSAT_1_V5_GN_8_150060, LSAT_1_V5_GN_4_70021
8. ATP + riboflavin => FMN + ADP + H+ (EC 2.7.1.26)
   enzyme: riboflavin kinase, encoded by LSAT_1_V5_GN_7_19661, LSAT_1_V5_GN_8_137980
9. FMN + ATP + H+ <=> FAD + diphosphate (EC 2.7.7.2)
   enzyme: FMN adenylyltransferase, encoded by LSAT_1_V5_GN_1_51600, LSAT_1_V5_GN_0_15460

Genes (23): LSAT_1_V5_GN_5_108740, LSAT_1_V5_GN_5_166481, LSAT_1_V5_GN_3_42901, LSAT_1_V5_GN_9_116761, LSAT_1_V5_GN_9_115140, LSAT_1_V5_GN_4_36200, LSAT_1_V5_GN_7_32541, LSAT_1_V5_GN_3_24661, LSAT_1_V5_GN_8_109000, LSAT_1_V5_GN_6_6461, LSAT_1_V5_GN_3_7240, LSAT_1_V5_GN_8_13460, LSAT_1_V5_GN_8_33340, LSAT_1_V5_GN_8_33320, LSAT_1_V5_GN_8_13760, LSAT_1_V5_GN_4_42240, LSAT_1_V5_GN_3_37280, LSAT_1_V5_GN_8_150060, LSAT_1_V5_GN_4_70021, LSAT_1_V5_GN_7_19661, LSAT_1_V5_GN_8_137980, LSAT_1_V5_GN_1_51600, LSAT_1_V5_GN_0_15460

The pathway described above is: flavin biosynthesis I (bacteria and plants)

Identifier: RIBOSYN2-PWY
Synonyms: riboflavin, FMN and FAD biosynthesis; vitamin B2 biosynthesis
Pathway class: Flavin Biosynthesis
Evidence in the reference record: experimental

Summary (from the reference record of this pathway):
General background: Riboflavin (vitamin B2) is produced exclusively in microorganisms and plants and has to be taken up by humans through their diet. In addition, a large amount of riboflavin is manufactured biotechnically to satisfy the need for this vitamin in human and animal nutrition and as a food colorant [PMID 16010344]. Riboflavin is the precursor for the flavocoenzymes FMN and FAD which constitute essential cofactors in crucial life processes in all organisms such as electron transport, photosynthesis, fatty acid oxidation and vitamin metabolism [PMID 16183635]. About the pathway: The biosynthesis of riboflavin is fed by two branches and is built from one molecule of GTP and two molecules of ribulose 5-phosphate. The first committed step in the pathway is catalyzed by GTP cyclohydrolase II which is a bifunctional enzyme also expressing 3,4-dihydroxy-2-butanone 4-phosphate synthase activity. Therefore the enzyme catalyzes the first steps in both branches, i.e. the formation of the pyrimidine and of the carbohydrate from GTP and ribulose-5-phosphate, respectively [PMID 7642114] [PMID 10783978]. The deamination of the reaction product 2,5-diamino-6-ribosylamino-4(3H)-pyrimidinone 5'-phosphate to form 5-amino-6-ribosylamino-2,4(1H,3H)-pyrimidinedione 5'-phosphate is carried out by diaminohydroxyphosphoribosylaminopyrimidine deaminase which activity has been demonstrated in Arabidopsis thaliana [PMID 15208317]. The further metabolization to 5-amino-6-ribitylamino-2,4(1H,3H)-pyrimidinedione occurs by the consecutive action of a reductase and a phosphatase which both have not yet been identified in Arabidopsis. The condensation of that pyrimidine derivative with 3,4-dihydroxy-2-butanone-4-phosphate (from the ribulose 5-phosphate branch) to afford 6,7-dimethyl-8-ribityllumazine is carried out by 6,7-dimethyl-8-ribityllumazine (DMRL) synthase [PMID 10419541], an enzyme with a complex structure of 60 identical 16.5-kDa subunits [PMID 10595538]. The following dismutation of 6,7-dimethyl-8-ribityllumazine to form riboflavin is catalyzed by riboflavin synthase. The dismutation side-product 5-amino-6-ribitylamino-2,4(1H,3H)-pyrimidinedione is than recycled and fed back to the riboflavin biosynthetic route [PMID 15927885]. Beyond the scope of riboflavin biosynthesis the formation of the flavocoenzymes FMN and FAD is catalyzed by two phosphotransferases, i.e. riboflavin kinase and FMN adenylyltransferase, respectively. The former enzyme has been identified and characterized in Arabidopsis actually demonstrating the bifunctional nature of the enzyme as riboflavin synthase/FMN hydrolase [PMID 16183635].
